Organism: Flexivirga aerilata. Proteins placed by automatic annotation (unreviewed entries).

Member: phosphatidylglycerol--prolipoprotein diacylglyceryl transferase (EC 2.5.1.145). Genes: lgt (HJ588_18315, A0A849APF3), lgt (HJ588_15860, A0A849AR33)
  L-cysteinyl-[prolipoprotein] + a 1,2-diacyl-sn-glycero-3-phospho-(1'-sn-glycerol) = an S-1,2-diacyl-sn-glyceryl-L-cysteinyl-[prolipoprotein] + sn-glycerol 1-phosphate + H(+) [RHEA:56712]

Pathway: lipoprotein biosynthesis (diacylglyceryl transfer) (protein modification) in Flexivirga aerilata.
